A KEGG organism pathway
Organism: Methylococcus capsulatus (Prokaryotes > Bacteria > other Gammaproteobacteria > Methylococcus)
Derived from the reference map by orthology, which does not show that the pathway is active here.

Reactions:
* (Indol-3-yl)acetamide => Indole-3-acetate. (Indol-3-yl)acetamide + H2O <=> Indole-3-acetate + Ammonia (R03096, EC 3.5.1.4). Catalysed by amidase: MCA0950.
* 2-Oxoadipate => Glutaryl-CoA. 2-Oxoadipate + CoA + NAD+ <=> Glutaryl-CoA + CO2 + NADH + H+ (R01933, EC 1.2.1.-). Catalysed by dihydrolipoyl dehydrogenase: lpdA (MCA3002); 2-oxoglutarate dehydrogenase E2 component (dihydrolipoamide succinyltransferase): sucB (MCA1953).

The pathway described above: Tryptophan metabolism - Methylococcus capsulatus
KEGG pathway mca00380
Class: Metabolism > Amino acid metabolism
